A KEGG organism pathway
Organism: Asparagus officinalis (garden asparagus) (Eukaryotes > Plants > Monocots > Asparagus family)
Derived from the reference map by orthology, which does not show that the pathway is active here.

Reaction sequence 1
1) Palmitoyl-CoA => 3-Dehydrosphinganine. Palmitoyl-CoA + L-Serine <=> 3-Dehydrosphinganine + CoA + CO2 (R01281, EC 2.3.1.50). Catalysed by serine palmitoyltransferase: 109820550, 109823523, 109824140, 109824447, 109824798, 109831530.
2) 3-Dehydrosphinganine => Sphinganine. Sphinganine + NADP+ <=> 3-Dehydrosphinganine + NADPH + H+ (R02978, EC 1.1.1.102). Catalysed by 3-dehydrosphinganine reductase: 109825384, 109837036.
3) Sphinganine => Dihydroceramide. Acyl-CoA + Sphinganine <=> CoA + Dihydroceramide (R06517, EC 2.3.1.291, 2.3.1.297). Catalysed by very-long-chain ceramide synthase: 109840276, 109849413; ceramide synthase: 109848904.
4) Dihydroceramide => N-Acylsphingosine. Dihydroceramide + 2 Ferrocytochrome b5 + Oxygen + 2 H+ <=> N-Acylsphingosine + 2 Ferricytochrome b5 + 2 H2O (R06519, EC 1.14.19.17). Catalysed by sphingolipid 4-desaturase/C4-monooxygenase: 109839596.
5) N-Acylsphingosine => Sphingosine. N-Acylsphingosine + H2O <=> Fatty acid + Sphingosine (R01494, EC 3.5.1.23). Catalysed by neutral ceramidase: 109825510, 109841128, 109848323.

Reaction sequence 2
1) Sphingosine => Sphingosine 1-phosphate. Sphingosine + ATP <=> Sphingosine 1-phosphate + ADP (R01926, EC 2.7.1.91). Catalysed by sphingosine kinase: 109829982, 109849533.
2) Sphingosine 1-phosphate => Ethanolamine phosphate. Sphingosine 1-phosphate <=> Ethanolamine phosphate + Hexadecenal (R06516, EC 4.1.2.27). Catalysed by sphinganine-1-phosphate aldolase: 109824028.

Further reactions
- Dihydroceramide => Sphinganine. Dihydroceramide + H2O <=> Fatty acid + Sphinganine (R06518, EC 3.5.1.23). Catalysed by dihydroceramidase: 109834279; neutral ceramidase: 109825510, 109841128, 109848323.
- Sphinganine => Sphinganine 1-phosphate. ATP + Sphinganine <=> ADP + Sphinganine 1-phosphate (R02976, EC 2.7.1.91). Catalysed by sphingosine kinase: 109829982, 109849533.
- Sphinganine 1-phosphate => Ethanolamine phosphate. Sphinganine 1-phosphate <=> Ethanolamine phosphate + Hexadecanal (R02464, EC 4.1.2.27). Catalysed by sphinganine-1-phosphate aldolase: 109824028.
- Sphinganine => Phytosphingosine. Sphinganine + 2 Ferrocytochrome b5 + Oxygen + 2 H+ <=> Phytosphingosine + 2 Ferricytochrome b5 + H2O (R06525, EC 1.14.18.5). Catalysed by sphinganine C4-monooxygenase: 109820323, 109831018, 109832009, 109832014, 109832016, 109832018, 109832019, 109832020, 109832465, 109832475, 109832482, 109832580, 109832581, 109832604, 109836119, 109836120, 109839696, 109843333.
- Phytoceramide => Phytosphingosine. Phytoceramide + H2O <=> Fatty acid + Phytosphingosine (R06528, EC 3.5.1.23). Catalysed by neutral ceramidase: 109825510, 109841128, 109848323.
- Dihydroceramide => Phytoceramide. Dihydroceramide + 2 Ferrocytochrome b5 + Oxygen + 2 H+ <=> Phytoceramide + 2 Ferricytochrome b5 + H2O (R06526, EC 1.14.18.5). Catalysed by sphinganine C4-monooxygenase: 109820323, 109831018, 109832009, 109832014, 109832016, 109832018, 109832019, 109832020, 109832465, 109832475, 109832482, 109832580, 109832581, 109832604, 109836119, 109836120, 109839696, 109843333.
- N-Acylsphingosine => Ceramide 1-phosphate. ATP + N-Acylsphingosine <=> ADP + Ceramide 1-phosphate (R01495, EC 2.7.1.138). Catalysed by ceramide kinase: 109839357.
- Digalactosylceramide => Galactosylceramide. Digalactosylceramide + H2O <=> Galactosylceramide + D-Galactose (R04019, EC 3.2.1.22). Catalysed by alpha-galactosidase: 109830043, 109839609.
- Sphingosine => N-Acylsphingosine. Acyl-CoA + Sphingosine <=> CoA + N-Acylsphingosine (R01496, EC 2.3.1.291, 2.3.1.297). Catalysed by very-long-chain ceramide synthase: 109840276, 109849413; ceramide synthase: 109848904.
- Glucosylceramide => N-Acylsphingosine. Glucosylceramide + H2O <=> D-Glucose + N-Acylsphingosine (R01498, EC 3.2.1.45). Catalysed by non-lysosomal glucosylceramidase: 109823865, 109825742, 109830179, 109836384.
- Lactosylceramide => Glucosylceramide. Lactosylceramide + H2O <=> Glucosylceramide + D-Galactose (R03355, EC 3.2.1.23). Catalysed by beta-galactosidase: 109840411; beta-galactosidase: 109820812.
- Gangliotriaosylceramide-II3 sulfate => Lactosylceramide sulfate. Gangliotriaosylceramide-II3 sulfate + H2O <=> Lactosylceramide sulfate + N-Acetyl-D-galactosamine (R12963, EC 3.2.1.52). Catalysed by hexosaminidase: 109833750, 109834941, 109839408, 109847574.
- Globoside => alpha-D-Galactosyl-(1->4)-beta-D-galactosyl-(1->4)-beta-D-glucosyl-(1<->1)-ceramide. alpha-D-Galactosyl-(1->4)-beta-D-galactosyl-(1->4)-beta-D-glucosyl-(1<->1)-ceramide + N-Acetyl-D-galactosamine <=> Globoside + H2O (R04184, EC 3.2.1.52). Catalysed by hexosaminidase: 109833750, 109834941, 109839408, 109847574.
- alpha-D-Galactosyl-(1->4)-beta-D-galactosyl-(1->4)-beta-D-glucosyl-(1<->1)-ceramide => Lactosylceramide. alpha-D-Galactosyl-(1->4)-beta-D-galactosyl-(1->4)-beta-D-glucosyl-(1<->1)-ceramide + H2O <=> D-Galactose + Lactosylceramide (R03618, EC 3.2.1.22). Catalysed by alpha-galactosidase: 109830043, 109839609.
- D-Galactosyl-N-acetyl-D-galactosaminyl-(N-acetylneuraminyl)-D-galactosyl-D-glucosylceramide => N-Acetyl-D-galactosaminyl-(N-acetylneuraminyl)-D-galactosyl-D-glucosylceramide. D-Galactosyl-N-acetyl-D-galactosaminyl-(N-acetylneuraminyl)-D-galactosyl-D-glucosylceramide + H2O <=> N-Acetyl-D-galactosaminyl-(N-acetylneuraminyl)-D-galactosyl-D-glucosylceramide + D-Galactose (R04633, EC 3.2.1.23). Catalysed by beta-galactosidase: 109820812.
- N-Acetyl-D-galactosaminyl-(N-acetylneuraminyl)-D-galactosyl-D-glucosylceramide => GM3. N-Acetyl-D-galactosaminyl-(N-acetylneuraminyl)-D-galactosyl-D-glucosylceramide + H2O <=> GM3 + N-Acetyl-D-galactosamine (R04586, EC 3.2.1.52). Catalysed by hexosaminidase: 109833750, 109834941, 109839408, 109847574.
- GA1 => GA2. GA1 + H2O <=> GA2 + D-Galactose (R05112, EC 3.2.1.23). Catalysed by beta-galactosidase: 109820812.
- GA2 => Lactosylceramide. GA2 + H2O <=> Lactosylceramide + N-Acetyl-D-galactosamine (R03492, EC 3.2.1.52). Catalysed by hexosaminidase: 109833750, 109834941, 109839408, 109847574.
- D-Glucosylsphingosine => Sphingosine. D-Glucosylsphingosine + H2O <=> D-Glucose + Sphingosine (R13178, EC 3.2.1.45). Catalysed by non-lysosomal glucosylceramidase: 109823865, 109825742, 109830179, 109836384.

Other genes on the map
- 109843876: saposin [K12382]
- 109845255: saposin [K12382]
- 109850205: saposin [K12382]

Compounds on the reference map, across all species
L-Serine; Palmitoyl-CoA; N-Acylsphingosine; Sphingosine; Ethanolamine phosphate; Sphingomyelin; Sphinganine; Sphinganine 1-phosphate; Glucosylceramide; Lactosylceramide; Psychosine; Galactosylceramide; 3-Dehydrosphinganine; Ceramide 1-phosphate; D-Glucosylsphingosine; Globoside; Lactosylceramide sulfate; Sphingosyl-phosphocholine; GM3; alpha-D-Galactosyl-(1->4)-beta-D-galactosyl-(1->4)-beta-D-glucosyl-(1<->1)-ceramide; N-Acetyl-D-galactosaminyl-(N-acetylneuraminyl)-D-galactosyl-D-glucosylceramide; D-Galactosyl-N-acetyl-D-galactosaminyl-(N-acetylneuraminyl)-D-galactosyl-D-glucosylceramide; Ceramide 2-aminoethylphosphonate; Ceramide phosphoethanolamine; Sphingosine 1-phosphate; Sulfatide; Digalactosylceramide; Digalactosylceramide sulfate; GM4; GA2; GA1; Dihydroceramide; Phytosphingosine; Phytoceramide; Gangliotriaosylceramide-II3 sulfate; Oxidized ceramide

Name of this pathway: Sphingolipid metabolism - Asparagus officinalis (garden asparagus)
KEGG pathway aof00600
Class: Metabolism > Lipid metabolism

Modules complete in this genome
- Sphingosine biosynthesis (M00099)
- Sphingosine degradation (M00100)
- Ceramide biosynthesis (M00094)

Related pathways
- Glycine, serine and threonine metabolism; Glycosphingolipid biosynthesis - lacto and neolacto series; Glycosphingolipid biosynthesis - globo and isoglobo series; Glycosphingolipid biosynthesis - ganglio series
